One subsystem of Gut microbiome atlas model msp_1826, a genome-scale metabolic model of unclassified Barnesiellaceae (metagenomic species pangenome msp_1826): 3 reactions.
The model file names no subsystems; reactions are grouped by the subsystem or pathway that their identifiers have in BiGG, VMH, KEGG or MetaCyc, so a group may be only a fragment of its pathway.

1. NADPH:p-benzoquinone oxidoreductase, EC 1.6.5.6, 1.6.5.2
   NADPH + H+ + Chinone => NADP + Quinol  (cytosol)

2. Nitrile aminohydrolase, EC 3.5.5.1
   2 H2O + Cyanobenzene <=> NH3 + Benzoate  (cytosol)

3. 3-hydroxy-5-oxohexanoyl-CoA:acetate CoA-transferase, EC 2.8.3.8
   Acetyl-CoA + 3-Hydroxy-5-oxohexanoate <=> Acetate + 3-Hydroxy-5-oxohexanoyl-CoA  (cytosol)

Subsystem: Aminobenzoate degradation